Arginine biosynthesis - Thermosynechococcus vestitus
KEGG pathway tel00220
Organism: Thermosynechococcus vestitus (Prokaryotes > Bacteria > Cyanobacteriota > Thermosynechococcus)
The steps and any description are KEGG's general ones. This genome's genes are matched to them by orthology.
Class: Metabolism > Amino acid metabolism

Ornithine-ammonia cycle (module M00978, complete in this genome)
1) Ammonia => L-Glutamine. ATP + L-Glutamate + Ammonia <=> ADP + Orthophosphate + L-Glutamine (R00253, EC 6.3.1.2). Catalysed by glutamine synthetase: glnA (tll1588).
2) L-Glutamine => Carbamoyl phosphate. 2 ATP + L-Glutamine + HCO3- + H2O <=> 2 ADP + Orthophosphate + L-Glutamate + Carbamoyl phosphate (R00575, EC 6.3.5.5). Catalysed by carbamoyl-phosphate synthase large subunit: pyrA (tll2332); carbamoyl-phosphate synthase small subunit: tll0760.
3) Carbamoyl phosphate => L-Citrulline. Carbamoyl phosphate + L-Ornithine <=> Orthophosphate + L-Citrulline (R01398, EC 2.1.3.3). Catalysed by ornithine carbamoyltransferase: argF (tll1106).
4) L-Citrulline => N-(L-Arginino)succinate. ATP + L-Citrulline + L-Aspartate <=> AMP + Diphosphate + N-(L-Arginino)succinate (R01954, EC 6.3.4.5). Catalysed by argininosuccinate synthase: argG (tlr0712).
5) N-(L-Arginino)succinate => L-Arginine. N-(L-Arginino)succinate <=> Fumarate + L-Arginine (R01086, EC 4.3.2.1). Catalysed by argininosuccinate lyase: argH (tll0366).
6) L-Arginine => CO2 + Ammonia. L-Arginine + 2 H2O <=> L-Ornithine + CO2 + 2 Ammonia (R13308, EC 3.5.3.27). Catalysed by arginine dihydrolase / ornithine cyclodeaminase: ORF_ID:tll0507 (tll0507).

Ornithine biosynthesis, glutamate => ornithine (module M00028, complete in this genome)
1) L-Glutamate => N-Acetyl-L-glutamate. Acetyl-CoA + L-Glutamate <=> CoA + N-Acetyl-L-glutamate (R00259, EC 2.3.1.1). Catalysed by glutamate N-acetyltransferase / amino-acid N-acetyltransferase: argJ (tll1911).
2) N-Acetyl-L-glutamate => N-Acetyl-L-glutamate 5-phosphate. ATP + N-Acetyl-L-glutamate <=> ADP + N-Acetyl-L-glutamate 5-phosphate (R02649, EC 2.7.2.8). Catalysed by acetylglutamate kinase: argB (tll1408).
3) N-Acetyl-L-glutamate 5-phosphate => N-Acetyl-L-glutamate 5-semialdehyde. N-Acetyl-L-glutamate 5-semialdehyde + Orthophosphate + NADP+ <=> N-Acetyl-L-glutamate 5-phosphate + NADPH + H+ (R03443, EC 1.2.1.38). Catalysed by N-acetyl-gamma-glutamyl-phosphate reductase: argC (tll2219).
4) N-Acetyl-L-glutamate 5-semialdehyde => N-Acetylornithine. N-Acetylornithine + 2-Oxoglutarate <=> N-Acetyl-L-glutamate 5-semialdehyde + L-Glutamate (R02283, EC 2.6.1.11). Catalysed by acetylornithine/N-succinyldiaminopimelate aminotransferase: argD (tlr1328).
5) N-Acetylornithine <=> L-Ornithine. N-Acetylornithine + L-Glutamate <=> L-Ornithine + N-Acetyl-L-glutamate (R02282, EC 2.3.1.35). Catalysed by glutamate N-acetyltransferase / amino-acid N-acetyltransferase: argJ.

Further reactions
L-Glutamine => Ammonia. L-Glutamine + H2O <=> L-Glutamate + Ammonia (R00256, EC 3.5.1.2, 6.3.5.5). Catalysed by glutaminase: ORF_ID:tlr0598 (tlr0598); carbamoyl-phosphate synthase large subunit: pyrA; carbamoyl-phosphate synthase small subunit: tll0760; phosphoribosylformylglycinamidine synthase subunit PurQ / glutaminase: purL (tlr2187).
Urea => Ammonia + HCO3-. Urea + 2 H2O <=> HCO3- + 2 Ammonia (R13420, EC 3.5.1.5). Catalysed by urease subunit alpha: ureC (tlr0005); urease subunit beta: ureB (tll0330); urease subunit gamma: ureA (tlr0981).
2-Oxoglutarate => L-Glutamate. L-Aspartate + 2-Oxoglutarate <=> Oxaloacetate + L-Glutamate (R00355, EC 2.6.1.1). Catalysed by aspartate aminotransferase: aspC (tll2357).

Compounds on the reference map, across all species
CO2; Ammonia; L-Glutamate; 2-Oxoglutarate; L-Aspartate; L-Arginine; L-Glutamine; L-Ornithine; Urea; Fumarate; Carbamoyl phosphate; L-Citrulline; N-Acetylornithine; N-Acetyl-L-glutamate; Urea-1-carboxylate; N-Acetyl-L-glutamate 5-semialdehyde; N-(L-Arginino)succinate; N-Acetyl-L-glutamate 5-phosphate; N-Acetyl-L-citrulline; LysW-L-glutamate; LysW-L-glutamyl 5-phosphate; LysW-L-glutamate 5-semialdehyde; LysW-L-ornithine

Modules complete in this genome
Ornithine biosynthesis, glutamate => ornithine (M00028)
Arginine biosynthesis, ornithine => arginine (M00844)
Ornithine-ammonia cycle (M00978)

Related pathways
Citrate cycle (TCA cycle); Pyrimidine metabolism; Alanine, aspartate and glutamate metabolism; Arginine and proline metabolism; D-Amino acid metabolism; Nitrogen metabolism
